A KEGG organism pathway
Organism: Phocoena sinus (vaquita) (Eukaryotes > Animals > Mammals > Artiodactyla)
Projected from a reference pathway through KEGG orthologs, so not all of it need apply to this organism.

[Genes]
  PIKFYVE (116756549): 1-phosphatidylinositol 3-phosphate 5-kinase isoform X1 [K00921; EC 2.7.1.150]
  LIPA (116741215): lysosomal acid lipase/cholesteryl ester hydrolase [K01052; EC 3.1.1.13]
  PPT1 (116743060): palmitoyl-protein thioesterase 1 isoform X1 [K01074; EC 3.1.2.22]
  PPT2 (116762485): lysosomal thioesterase PPT2 isoform X1 [K01074; EC 3.1.2.22]
  NAGPA (116740853): N-acetylglucosamine-1-phosphodiester alpha-N-acetylglucosaminidase isoform X1 [K01125; EC 3.1.4.45]
  GALNS (116743506): N-acetylgalactosamine-6-sulfatase isoform X1 [K01132; EC 3.1.6.4]
  ARSA (116760980): arylsulfatase A [K01134; EC 3.1.6.8]
  ARSB (116750874): arylsulfatase B isoform X1 [K01135; EC 3.1.6.12]
  IDS (116747351): iduronate 2-sulfatase isoform X1 [K01136; EC 3.1.6.13]
  GNS (116760061): N-acetylglucosamine-6-sulfatase isoform X1 [K01137; EC 3.1.6.14]
  DNASE2 (116751226): LOW QUALITY PROTEIN: deoxyribonuclease-2-alpha [K01158; EC 3.1.22.1]
  DNASE2B (116764604): deoxyribonuclease-2-beta isoform X1 [K01158; EC 3.1.22.1]
  NEU1 (116762075): sialidase-1 [K01186; EC 3.2.1.18]
  GLA (116747889): alpha-galactosidase A isoform X1 [K01189; EC 3.2.1.22]
  MANBA (116754223): beta-mannosidase [K01192; EC 3.2.1.25]
  GUSB (116739764): beta-glucuronidase isoform X1 [K01195; EC 3.2.1.31]
  SPAM1 (116759674): hyaluronidase PH-20 [K01197; EC 3.2.1.35]
  HYAL4 (116759784): hyaluronidase-4 [K01197; EC 3.2.1.35]
  116762041: hyaluronidase-1 isoform X1 [K01197; EC 3.2.1.35]
  HYAL3 (116762042): hyaluronidase-3 isoform X1 [K01197; EC 3.2.1.35]
  GBA1 (116749587): LOW QUALITY PROTEIN: lysosomal acid glucosylceramidase [K01201; EC 3.2.1.45]
  GALC (116748922): galactocerebrosidase isoform X1 [K01202; EC 3.2.1.46]
  NAGA (116760277): alpha-N-acetylgalactosaminidase isoform X1 [K01204; EC 3.2.1.49]
  NAGLU (116744974): alpha-N-acetylglucosaminidase [K01205; EC 3.2.1.50]
  FUCA2 (116763354): plasma alpha-L-fucosidase isoform X1 [K01206; EC 3.2.1.51]
  FUCA1 (116764684): tissue alpha-L-fucosidase [K01206; EC 3.2.1.51]
  IDUA (116754200): alpha-L-iduronidase isoform X1 [K01217; EC 3.2.1.76]
  CTSC (116758007): dipeptidyl peptidase 1 isoform X1 [K01275; EC 3.4.14.1]
  TPP1 (116758264): tripeptidyl-peptidase 1 isoform X1 [K01279; EC 3.4.14.9]
  116749160: cathepsin G-like isoform X1 [K01319; EC 3.4.21.20]
  116749990: cathepsin G-like isoform X1 [K01319; EC 3.4.21.20]
  CTSB (116754944): cathepsin B isoform X1 [K01363; EC 3.4.22.1]
  116755825: cathepsin L1 [K01365; EC 3.4.22.15]
  CTSL (116756127): cathepsin L1 isoform X1 [K01365; EC 3.4.22.15]
  CTSH (116749231): pro-cathepsin H isoform X1 [K01366; EC 3.4.22.16]
  CTSS (116738968): cathepsin S [K01368; EC 3.4.22.27]
  LGMN (116748708): LOW QUALITY PROTEIN: legumain [K01369; EC 3.4.22.34]
  CTSK (116750388): cathepsin K [K01371; EC 3.4.22.38]
  CTSF (116758736): LOW QUALITY PROTEIN: cathepsin F [K01373; EC 3.4.22.41]
  CTSO (116754219): cathepsin O isoform X1 [K01374; EC 3.4.22.42]
  CTSD (116758017): cathepsin D isoform X1 [K01379; EC 3.4.23.5]
  CTSE (116740615): LOW QUALITY PROTEIN: cathepsin E [K01382; EC 3.4.23.34]
  AGA (116746793): N(4)-(beta-N-acetylglucosaminyl)-L-asparaginase [K01444; EC 3.5.1.26]
  SGSH (116746061): N-sulphoglucosamine sulphohydrolase [K01565; EC 3.10.1.1]
  ATP6V1H (116742354): V-type H+-transporting ATPase subunit H [K02144]
  ATP6V1A (116753026): V-type proton ATPase catalytic subunit A isoform X1 [K02145; EC 7.1.2.2]
  ATP6V0D2 (116742145): V-type H+-transporting ATPase subunit d [K02146]
  ATP6V0D1 (116743562): V-type H+-transporting ATPase subunit d [K02146]
  ATP6V1B2 (116755681): LOW QUALITY PROTEIN: V-type proton ATPase subunit B, brain isoform [K02147]
  ATP6V1B1 (116764798): V-type proton ATPase subunit B, kidney isoform [K02147]
  ATP6V1C1 (116742525): V-type H+-transporting ATPase subunit C [K02148]
  ATP6V1C2 (116764193): V-type H+-transporting ATPase subunit C [K02148]
  ATP6V1D (116748055): V-type H+-transporting ATPase subunit D [K02149]
  116755420: V-type H+-transporting ATPase subunit D [K02149]
  ATP6V1E1 (116760545): V-type H+-transporting ATPase subunit E [K02150]
  ATP6V1E2 (116764541): V-type H+-transporting ATPase subunit E [K02150]
  ATP6V1F (116759103): V-type H+-transporting ATPase subunit F [K02151]
  ATP6V1G1 (116755830): V-type H+-transporting ATPase subunit G [K02152]
  ATP6V1G2 (116761823): V-type H+-transporting ATPase subunit G [K02152]
  ATP6V1G3 (116765122): V-type H+-transporting ATPase subunit G [K02152]
  116749549: V-type H+-transporting ATPase subunit e [K02153]
  ATP6V0E1 (116751496): V-type H+-transporting ATPase subunit e [K02153]
  ATP6V0E2 (116759278): V-type H+-transporting ATPase subunit e [K02153]
  ATP6V0A2 (116738763): V-type proton ATPase 116 kDa subunit a isoform X1 [K02154]
  ATP6V0A1 (116744973): V-type proton ATPase 116 kDa subunit a isoform X1 [K02154]
  TCIRG1 (116758067): V-type proton ATPase 116 kDa subunit a isoform X1 [K02154]
  ATP6V0A4 (116759707): V-type proton ATPase 116 kDa subunit a isoform X1 [K02154]
  ATP6V0C (116740376): V-type H+-transporting ATPase 16kDa proteolipid subunit [K02155]
  ATP6V0B (116740150): V-type H+-transporting ATPase 21kDa proteolipid subunit [K03661]
  116759066: V-type H+-transporting ATPase 21kDa proteolipid subunit [K03661]
  ATP6AP1 (116747708): V-type H+-transporting ATPase S1 subunit [K03662]
  LAMTOR3 (116754659): ragulator complex protein LAMTOR3 isoform X1 [K04370]
  CLTA (116755093): clathrin light chain A isoform X1 [K04644]
  CLTB (116751443): clathrin light chain B [K04645]
  CLTC (116745668): clathrin heavy chain 1 isoform X1 [K04646]
  MCOLN1 (116750921): mucolipin 1 [K04992]
  MCOLN2 (116763995): mucolipin 2 [K04993]
  MCOLN3 (116760500): mucolipin 3 [K04994]
  CLCN7 (116739593): H(+)/Cl(-) exchange transporter 7 isoform X1 [K05016]
  TLR3 (116746665): toll-like receptor 3 isoform X1 [K05401]
  TLR7 (116747688): toll-like receptor 7 isoform X1 [K05404]
  ABCA2 (116755389): ATP-binding cassette, subfamily A (ABC1), member 2 [K05642]
  ABCA5 (116745863): ATP-binding cassette, subfamily A (ABC1), member 5 [K05648]
  ABCB9 (116738783): ATP-binding cassette, subfamily B (MDR/TAP), member 9 [K05656]
  PLA2G15 (116744255): group XV phospholipase A2 isoform X1 [K06129; EC 3.1.1.5]
  CD63 (116761278): CD63 antigen isoform X1 [K06497]
  CD68 (116745270): CD68 antigen [K06501]
  LAMP1 (116743030): lysosome-associated membrane glycoprotein 1 isoform X1 [K06528]
  LAMP2 (116747343): lysosome-associated membrane glycoprotein 2 isoform X1 [K06528]
  116751874: CD164 antigen [K06546]
  CD164 (116763526): CD164 antigen [K06546]
  LAMP3 (116753675): lysosomal-associated membrane protein 3 [K06562]
  IGF2R (116763720): cation-independent mannose-6-phosphate receptor [K06564]
  MTOR (116751184): serine/threonine-protein kinase mTOR isoform X1 [K07203; EC 2.7.11.1]
  RPTOR (116745714): regulatory-associated protein of mTOR isoform X1 [K07204]
  RAB7A (116761880): ras-related protein Rab-7a [K07897; EC 3.6.5.2]
  ARL8A (116754422): ADP-ribosylation factor-like protein 8A [K07955]
  ARL8B (116762067): LOW QUALITY PROTEIN: ADP-ribosylation factor-like protein 8B [K07955]
  SLC2A6 (116755118): MFS transporter, SP family, solute carrier family 2 (facilitated glucose transporter), member 6 [K08144]
  GNPTAB (116760494): N-acetylglucosamine-1-phosphotransferase subunits alpha/beta isoform X1 [K08239; EC 2.7.8.17]
  MLST8 (116740632): target of rapamycin complex subunit LST8 isoform X1 [K08266]
  BLOC1S4 (116754777): biogenesis of lysosome-related organelles complex 1 subunit 4 [K08366]
  116739036: syntaxin 17 [K08491]
  STX17 (116756037): syntaxin 17 [K08491]
  SNAP29 (116738998): synaptosomal-associated protein 29 [K08509]
  VAMP8 (116763902): vesicle-associated membrane protein 8 [K08512]
  116741360: vesicle-associated membrane protein 7-like [K08515]
  VAMP7 (116747695): vesicle-associated membrane protein 7 [K08515]
  NAPSA (116743887): napsin-A [K08565; EC 3.4.23.-]
  CTSZ (116740042): cathepsin Z [K08568; EC 3.4.18.1]
  CTSW (116757425): cathepsin W [K08569; EC 3.4.22.-]
  TFE3 (116747659): transcription factor E3 isoform X1 [K09105]
  MITF (116762354): microphthalmia-associated transcription factor isoform X1 [K09455]
  GNPTG (116740980): N-acetylglucosamine-1-phosphate transferase, gamma subunit [K10087]
  M6PR (116761007): cation-dependent mannose-6-phosphate receptor isoform X1 [K10089]
  116762095: toll-like receptor 9 isoform X1 [K10161]
  TLR8 (116747689): toll-like receptor 8 [K10170]
  HGSNAT (116746730): heparan-alpha-glucosaminide N-acetyltransferase [K10532; EC 2.3.1.78]
  TELO2 (116739613): telomere length regulation protein TEL2 homolog [K11137]
  AP2A1 (116743951): AP-2 complex subunit alpha-1 [K11824]
  AP2A2 (116757739): AP-2 complex subunit alpha-2 isoform X1 [K11824]
  116745244: AP-2 complex subunit beta-1 [K11825]
  AP2B1 (116745671): AP-2 complex subunit beta-1 [K11825]
  AP2M1 (116752761): AP-2 complex subunit mu-1 [K11826]
  AP2S1 (116744371): AP-2 complex subunit sigma-1 [K11827]
  116759147: AP-2 complex subunit sigma-1 [K11827]
  SLC17A5 (116763593): MFS transporter, ACS family, solute carrier family 17 (sodium-dependent inorganic phosphate cotransporter), member 5 [K12301]
  ENTPD4 (116755291): ectonucleoside triphosphate diphosphohydrolase 4 isoform X1 [K12305; EC 3.6.1.6]
  MFSD8 (116754054): MFS transporter, DHA1 family, ceroid-lipofuscinosis neuronal protein 7 [K12307]
  GLB1 (116761981): beta-galactosidase isoform X1 [K12309; EC 3.2.1.23]
  CTBS (116759088): di-N-acetylchitobiase [K12310; EC 3.2.1.-]
  MAN2B1 (116751394): lysosomal alpha-mannosidase [K12311; EC 3.2.1.24]
  GAA (116745759): lysosomal alpha-glucosidase isoform X1 [K12316; EC 3.2.1.20]
  SLC11A1 (116756545): natural resistance-associated macrophage protein 1 [K12347]
  ASAH1 (116746719): acid ceramidase isoform X1 [K12348; EC 3.5.1.23]
  SMPD1 (116758540): sphingomyelin phosphodiesterase isoform X1 [K12350; EC 3.1.4.12]
  CLN6 (116748384): ceroid-lipofuscinosis neuronal protein 6 [K12359]
  CLN8 (116746649): ceroid-lipofuscinosis neuronal protein 8 [K12360]
  HEXA (116749112): beta-hexosaminidase subunit alpha isoform X1 [K12373; EC 3.2.1.52]
  HEXB (116750774): beta-hexosaminidase subunit beta isoform X1 [K12373; EC 3.2.1.52]
  PSAP (116741770): prosaposin isoform X1 [K12382]
  116741353: LOW QUALITY PROTEIN: ganglioside GM2 activator-like [K12383]
  GM2A (116752138): ganglioside GM2 activator [K12383]
  SCARB2 (116754088): lysosome membrane protein 2 [K12384]
  NPC1 (116764956): Niemann-Pick C1 protein [K12385]
  CTNS (116745118): cystinosin isoform X1 [K12386]
  LAPTM4B (116742573): lysosomal-associated transmembrane protein [K12387]
  LAPTM5 (116757598): lysosomal-associated transmembrane protein [K12387]
  LAPTM4A (116764365): lysosomal-associated transmembrane protein [K12387]
  SORT1 (116752845): sortilin [K12388]
  CLN3 (116739801): battenin [K12389]
  CLN5 (116743052): ceroid-lipofuscinosis neuronal protein 5 [K12390]
  AP1G1 (116743919): LOW QUALITY PROTEIN: AP-1 complex subunit gamma-1 [K12391]
  AP1G2 (116749023): LOW QUALITY PROTEIN: AP-1 complex subunit gamma-like 2 [K12391]
  AP1B1 (116738938): AP-1 complex subunit beta-1 isoform X1 [K12392]
  AP1M1 (116750854): AP-1 complex subunit mu-1 isoform X1 [K12393]
  AP1M2 (116751348): AP-1 complex subunit mu-2 isoform X1 [K12393]
  AP1S1 (116740945): AP-1 complex subunit sigma-1A [K12394]
  AP1S2 (116747454): AP-1 complex subunit sigma-2 isoform X1 [K12394]
  AP1S3 (116757092): AP-1 complex subunit sigma-3 [K12395]
  AP3D1 (116750831): AP-3 complex subunit delta [K12396]
  AP3B2 (116748802): AP-3 complex subunit beta [K12397]
  AP3B1 (116750829): AP-3 complex subunit beta [K12397]
  AP3M1 (116741467): AP-3 complex subunit mu [K12398]
  AP3M2 (116746728): AP-3 complex subunit mu [K12398]
  AP4E1 (116749209): AP-4 complex subunit epsilon-1 [K12400]
  AP4B1 (116762064): AP-4 complex subunit beta-1 [K12401]
  AP4M1 (116740057): AP-4 complex subunit mu-1 [K12402]
  AP4S1 (116749717): AP-4 complex subunit sigma-1 [K12403]
  GGA2 (116740102): ADP-ribosylation factor-binding protein GGA [K12404]
  GGA3 (116744928): ADP-ribosylation factor-binding protein GGA [K12404]
  GGA1 (116760100): ADP-ribosylation factor-binding protein GGA [K12404]
  CTSA (116739727): LOW QUALITY PROTEIN: lysosomal protective protein [K13289; EC 3.4.16.5]
  NPC2 (116748752): Niemann-Pick C2 protein [K13443]
  116760931: Niemann-Pick C2 protein [K13443]
  SUMF1 (116762531): formylglycine-generating enzyme isoform X1 [K13444; EC 1.8.3.7]
  TPCN2 (116757624): two pore calcium channel protein 2 [K14077]
  SLC36A2 (116752135): solute carrier family 36 (proton-coupled amino acid transporter) [K14209]
  SLC36A1 (116752136): solute carrier family 36 (proton-coupled amino acid transporter) [K14209]
  SLC36A4 (116757729): solute carrier family 36 (proton-coupled amino acid transporter) [K14209]
  ACP5 (116752078): tartrate-resistant acid phosphatase type 5 [K14379; EC 3.1.3.2]
  ACP2 (116757740): lysosomal acid phosphatase isoform X1 [K14410; EC 3.1.3.2]
  SLC15A3 (116757822): solute carrier family 15 (peptide/histidine transporter), member 3/4 [K14638]
  SLC15A4 (116764946): solute carrier family 15 (peptide/histidine transporter), member 3/4 [K14638]
  SLC38A9 (116750940): solute carrier family 38 (sodium-coupled neutral amino acid transporter), member 9 [K14995]
  SLC29A3 (116741767): equilibrative nucleoside transporter 3 isoform X1 [K15014]
  SLC29A2 (116757850): equilibrative nucleoside transporter 2 isoform X1 [K15014]
  SLC29A1 (116761651): equilibrative nucleoside transporter 1 isoform X1 [K15014]
  TFEB (116761992): LOW QUALITY PROTEIN: transcription factor EB [K15590]
  AKT1S1 (116744320): proline-rich AKT1 substrate 1 [K16184]
  RRAGB (116747883): Ras-related GTP-binding protein A/B [K16185]
  RRAGA (116755354): Ras-related GTP-binding protein A/B [K16185]
  RRAGC (116752917): Ras-related GTP-binding protein C/D [K16186]
  RRAGD (116763726): Ras-related GTP-binding protein C/D [K16186]
  LAMTOR5 (116743563): ragulator complex protein LAMTOR5 [K16344]
  BLOC1S2 (116741968): biogenesis of lysosome-related organelles complex 1 subunit 2 [K16750]
  TPCN1 (116764918): two pore calcium channel protein 1 [K16896]
  VPS26A (116741245): vacuolar protein sorting-associated protein 26A/B [K18466]
  VPS26B (116758719): vacuolar protein sorting-associated protein 26A/B [K18466]
  116759596: vacuolar protein sorting-associated protein 26A/B [K18466]
  VPS29 (116738808): vacuolar protein sorting-associated protein 29 [K18467]
  116742677: vacuolar protein sorting-associated protein 29 [K18467]
  VPS35 (116744357): vacuolar protein sorting-associated protein 35 [K18468]
  AP5B1 (116758525): AP-5 complex subunit beta-1 [K19022]
  AP5S1 (116740993): AP-5 complex subunit sigma-1 [K19024]
  AP5Z1 (116739997): AP-5 complex subunit zeta-1 [K19025]
  SPG11 (116748867): spatacsin [K19026]
  ZFYVE26 (116748820): zinc finger FYVE domain-containing protein 26 [K19027]
  LITAF (116739491): lipopolysaccharide-induced tumor necrosis factor-alpha factor [K19363]
  116755766: lipopolysaccharide-induced tumor necrosis factor-alpha factor [K19363]
  VPS13C (116748420): vacuolar protein sorting-associated protein 13A/C [K19525]
  VPS13A (116755235): vacuolar protein sorting-associated protein 13A/C [K19525]
  SNAPIN (116740791): SNARE-associated protein Snapin [K20002]
  OSBPL1A (116739187): oxysterol-binding protein-related protein 1/2 [K20174]
  OSBPL2 (116739719): oxysterol-binding protein-related protein 1/2 [K20174]
  VPS11 (116758728): vacuolar protein sorting-associated protein 11 [K20179]
  VPS16 (116740274): vacuolar protein sorting-associated protein 16 [K20180]
  VPS18 (116749019): vacuolar protein sorting-associated protein 18 [K20181]
  VPS33A (116738848): vacuolar protein sorting-associated protein 33A [K20182]
  VPS39 (116749059): Vam6/Vps39-like protein vacuolar protein sorting-associated protein 39 [K20183]
  VPS41 (116759404): vacuolar protein sorting-associated protein 41 [K20184]
  BLOC1S1 (116761094): biogenesis of lysosome-related organelles complex 1 subunit 1 [K20185]
  BLOC1S5 (116762587): biogenesis of lysosome-related organelles complex 1 subunit 5 [K20187]
  BLOC1S6 (116748414): biogenesis of lysosome-related organelles complex 1 subunit 6 [K20188]
  DTNBP1 (116761815): dysbindin [K20189]
  LAMTOR1 (116757473): ragulator complex protein LAMTOR1 [K20397]
  116754786: ragulator complex protein LAMTOR2 [K20398]
  LAMTOR2 (116757362): ragulator complex protein LAMTOR2 [K20398]
  LAMTOR4 (116740051): ragulator complex protein LAMTOR4 [K20399]
  DEPTOR (116742581): DEP domain-containing mTOR-interacting protein [K20402]
  TTI1 (116740283): TELO2-interacting protein 1 homolog isoform X1 [K20403]
  OSBP (116757782): oxysterol-binding protein 1 [K20456]
  OSBPL7 (116745319): oxysterol-binding protein-related protein 3/6/7 [K20463]
  OSBPL6 (116756919): oxysterol-binding protein-related protein 3/6/7 [K20463]
  OSBPL3 (116759240): oxysterol-binding protein-related protein 3/6/7 [K20463]
  OSBPL5 (116757379): oxysterol-binding protein-related protein 5 [K20464]
  KXD1 (116750657): KxDL motif-containing protein 1 [K20818]
  BORCS5 (116761277): BLOC-1 related complex subunit 5 [K20819]
  BORCS6 (116746460): BLOC-1 related complex subunit 6 [K20820]
  BORCS7 (116741182): BLOC-1 related complex subunit 7 [K20821]
  BORCS8 (116751390): BLOC-1 related complex subunit 8 [K20822]
  SLC11A2 (116760797): natural resistance-associated macrophage protein 2 [K21398]
  FIG4 (116763485): phosphatidylinositol 3,5-bisphosphate 5-phosphatase [K22913; EC 3.1.3.-]
  PLEKHM1 (116746380): pleckstrin homology domain-containing family M member 1 [K23282]
  OSTM1 (116763447): osteopetrosis-associated transmembrane protein 1 (chloride channel 7 beta subunit) [K23863]
  DMXL2 (116748706): rabconnectin-3a [K24155]
  DMXL1 (116750805): rabconnectin-3a [K24155]
  ROGDI (116739705): protein rogdi [K24628]
  WDR7 (116738867): rabconnectin-3b [K24738]
  TMEM175 (116754135): TMEM175 potassium channel family protein [K24915]
  NCOA7 (116763403): nuclear receptor coactivator 7 [K25442]
  LYSET (116749664): lysosomal enzyme trafficking factor [K26747]
  GPR155 (116756434): lysosomal cholesterol signaling protein [K28455]

The pathway described above: Lysosome - Phocoena sinus (vaquita)
KEGG pathway psiu04142
Class: Cellular Processes > Transport and catabolism
